A KEGG organism pathway
Organism: Microcystis viridis (Prokaryotes > Bacteria > Cyanobacteriota > Microcystis)
Projected from a reference pathway through KEGG orthologs, so not all of it need apply to this organism.

[Reaction sequence 1]
(1) Pyruvate + Thiamin diphosphate => 2-(alpha-Hydroxyethyl)thiamine diphosphate. Pyruvate + Thiamin diphosphate <=> 2-(alpha-Hydroxyethyl)thiamine diphosphate + CO2 (R00014, EC 1.2.4.1). Catalysed by pyruvate dehydrogenase E1 component subunit alpha: myaer102_18580; pyruvate dehydrogenase E1 component subunit beta: acoB (myaer102_40450).
(2) 2-(alpha-Hydroxyethyl)thiamine diphosphate + Enzyme N6-(lipoyl)lysine <=> [Dihydrolipoyllysine-residue acetyltransferase] S-acetyldihydrolipoyllysine + Thiamin diphosphate (R03270, EC 1.2.4.1). Catalysed by pyruvate dehydrogenase E1 component subunit alpha: myaer102_18580; pyruvate dehydrogenase E1 component subunit beta: acoB.
(3) [Dihydrolipoyllysine-residue acetyltransferase] S-acetyldihydrolipoyllysine => Acetyl-CoA + Enzyme N6-(dihydrolipoyl)lysine. Acetyl-CoA + Enzyme N6-(dihydrolipoyl)lysine <=> CoA + [Dihydrolipoyllysine-residue acetyltransferase] S-acetyldihydrolipoyllysine (R02569, EC 2.3.1.12). Catalysed by pyruvate dehydrogenase E2 component (dihydrolipoyllysine-residue acetyltransferase): myaer102_31870.
* Alternative to steps 1-3: Pyruvate => Acetyl-CoA. Pyruvate + CoA + NAD+ <=> Acetyl-CoA + CO2 + NADH + H+ (R00209, EC 1.2.1.104). Catalysed by pyruvate dehydrogenase E1 component subunit alpha: myaer102_18580; pyruvate dehydrogenase E1 component subunit beta: acoB; dihydrolipoyl dehydrogenase: myaer102_23670; pyruvate dehydrogenase E2 component (dihydrolipoyllysine-residue acetyltransferase): myaer102_31870. Alternatively: 2 Reduced ferredoxin + Acetyl-CoA + CO2 + 2 H+ <=> 2 Oxidized ferredoxin + Pyruvate + CoA (R01196, EC 1.2.7.1). Catalysed by pyruvate-ferredoxin/flavodoxin oxidoreductase: myaer102_12980. Alternatively: Pyruvate + CoA + Oxidized flavodoxin <=> Acetyl-CoA + CO2 + Reduced flavodoxin (R10866, EC 1.2.8.1). Catalysed by pyruvate-ferredoxin/flavodoxin oxidoreductase: myaer102_12980.
(4) Enzyme N6-(dihydrolipoyl)lysine <=> Enzyme N6-(lipoyl)lysine. Enzyme N6-(dihydrolipoyl)lysine + NAD+ <=> Enzyme N6-(lipoyl)lysine + NADH + H+ (R07618, EC 1.8.1.4). Catalysed by dihydrolipoyl dehydrogenase: myaer102_23670.

[Reaction sequence 2]
(1) Octanoyl-[acp] => [Lipoyl-carrier protein E2]-N6-octanoyl-L-lysine. Octanoyl-[acp] + Lipoyl-carrier protein E2 <=> [Lipoyl-carrier protein E2]-N6-octanoyl-L-lysine + Acyl-carrier protein (R12427, EC 2.3.1.181). Catalysed by lipoyl(octanoyl) transferase: lipB (myaer102_51010).
(2) [Lipoyl-carrier protein E2]-N6-octanoyl-L-lysine => Enzyme N6-(dihydrolipoyl)lysine. [Lipoyl-carrier protein E2]-N6-octanoyl-L-lysine + [Fe-S] cluster scaffold protein carrying a [4Fe-4S]2+ cluster + 2 S-Adenosyl-L-methionine + 2 Reduced [2Fe-2S] ferredoxin + 8 H+ <=> Enzyme N6-(dihydrolipoyl)lysine + [Fe-S] cluster scaffold protein + 2 Hydrogen sulfide + 4 Fe2+ + 2 L-Methionine + 2 5'-Deoxyadenosine + 2 Oxidized [2Fe-2S] ferredoxin (R12423, EC 2.8.1.8). Catalysed by lipoyl synthase: myaer102_26520, myaer102_42680.
(3) From the substrate of step 1: Octanoyl-[acp] => [Glycine cleavage system H]-N6-octanoyl-L-lysine. Octanoyl-[acp] + Glycine cleavage system H <=> [Glycine cleavage system H]-N6-octanoyl-L-lysine + Acyl-carrier protein (R12428, EC 2.3.1.181). Catalysed by lipoyl(octanoyl) transferase: lipB.
(4) [Glycine cleavage system H]-N6-octanoyl-L-lysine => Dihydrolipoylprotein. [Glycine cleavage system H]-N6-octanoyl-L-lysine + [Fe-S] cluster scaffold protein carrying a [4Fe-4S]2+ cluster + 2 S-Adenosyl-L-methionine + 2 Reduced [2Fe-2S] ferredoxin + 8 H+ <=> Dihydrolipoylprotein + [Fe-S] cluster scaffold protein + 2 Hydrogen sulfide + 4 Fe2+ + 2 L-Methionine + 2 5'-Deoxyadenosine + 2 Oxidized [2Fe-2S] ferredoxin (R12424, EC 2.8.1.8). Catalysed by lipoyl synthase: myaer102_26520, myaer102_42680.

[Reaction sequence 3]
(1) Glycine + Lipoylprotein <=> [Protein]-S8-aminomethyldihydrolipoyllysine + CO2 (R03425, EC 1.4.4.2). Catalysed by glycine cleavage system P protein (glycine dehydrogenase): myaer102_13760.
(2) [Protein]-S8-aminomethyldihydrolipoyllysine + Tetrahydrofolate <=> Dihydrolipoylprotein + 5,10-Methylenetetrahydrofolate + Ammonia (R04125, EC 2.1.2.10). Catalysed by glycine cleavage system T protein (aminomethyltransferase): myaer102_31210.
(3) Dihydrolipoylprotein <=> Lipoylprotein. Dihydrolipoylprotein + NAD+ <=> Lipoylprotein + NADH + H+ (R03815, EC 1.8.1.4). Catalysed by dihydrolipoyl dehydrogenase: myaer102_23670.
(4) From the substrate of step 2: Glycine + Tetrahydrofolate => Ammonia + 5,10-Methylenetetrahydrofolate. Glycine + Tetrahydrofolate + NAD+ <=> 5,10-Methylenetetrahydrofolate + Ammonia + CO2 + NADH + H+ (R01221, EC 1.4.1.27). Catalysed by glycine cleavage system P protein (glycine dehydrogenase): myaer102_13760; dihydrolipoyl dehydrogenase: myaer102_23670; glycine cleavage system T protein (aminomethyltransferase): myaer102_31210; glycine cleavage system H protein: myaer102_07900.

[Further reactions]
* (R)-Lipoate => Lipoyl-AMP. ATP + (R)-Lipoate <=> Diphosphate + Lipoyl-AMP (R07770, EC 6.3.1.20). Catalysed by lipoate---protein ligase: myaer102_16060.
* Octanoic acid => [Lipoyl-carrier protein E2]-N6-octanoyl-L-lysine. ATP + Octanoic acid + Lipoyl-carrier protein E2 <=> [Lipoyl-carrier protein E2]-N6-octanoyl-L-lysine + AMP + Diphosphate (R12429, EC 6.3.1.20). Catalysed by lipoate---protein ligase: myaer102_16060.
* (R)-Lipoate => Lipoylprotein. ATP + (R)-Lipoate + Glycine cleavage system H <=> Lipoylprotein + AMP + Diphosphate (R12433, EC 6.3.1.20). Catalysed by lipoate---protein ligase: myaer102_16060.
* Dihydrolipoate => Dihydrolipoyl-AMP. ATP + Dihydrolipoate <=> Dihydrolipoyl-AMP + Diphosphate (R12434). Catalysed by lipoate---protein ligase: myaer102_16060.
* (R)-Lipoate => Enzyme N6-(lipoyl)lysine. ATP + (R)-Lipoate + Lipoyl-carrier protein E2 <=> Enzyme N6-(lipoyl)lysine + AMP + Diphosphate (R12449, EC 6.3.1.20). Catalysed by lipoate---protein ligase: myaer102_16060.

Name of this pathway: Lipoic acid metabolism - Microcystis viridis
KEGG pathway mvz00785
Class: Metabolism > Metabolism of cofactors and vitamins

[Modules complete in this genome]
* Glycine cleavage system (M00621)
* Pyruvate oxidation, pyruvate => acetyl-CoA (M00307)
* Lipoic acid biosynthesis, plants and bacteria, octanoyl-ACP => dihydrolipoyl-E2/H (M00881)
